Acarbose and validamycin biosynthesis - Leadbetterella byssophila
KEGG pathway lby00525
Organism: Leadbetterella byssophila (Prokaryotes > Bacteria > Bacteroidota > Leadbetterella)
Genes are placed on KEGG's reference pathway by orthology. The organism may not use every step.
Class: Metabolism > Biosynthesis of other secondary metabolites

[Reactions]
D-Glucose 1-phosphate => dTDP-glucose. dTTP + D-Glucose 1-phosphate <=> Diphosphate + dTDP-glucose (R02328, EC 2.7.7.24). Catalysed by glucose-1-phosphate thymidylyltransferase: Lbys_1314.
dTDP-glucose => dTDP-4-oxo-6-deoxy-D-glucose. dTDP-glucose <=> dTDP-4-oxo-6-deoxy-D-glucose + H2O (R06513, EC 4.2.1.46). Catalysed by dTDP-glucose 4,6-dehydratase: Lbys_0097, Lbys_1313.

[Compounds on the reference map, across all species]
D-Glucose 1-phosphate; dTDP-glucose; dTDP-4-amino-4,6-dideoxy-D-glucose; Acarbose; dTDP-4-oxo-6-deoxy-D-glucose; Validamycin A; 2-epi-5-epi-Valiolone; 2-epi-5-epi-Valiolone 7-phosphate; 5-epi-Valiolone 7-phosphate; 5-epi-Valiolone; 2-Keto-5-epi-valiolone; Valienone; Valienone 7-phosphate; Salbostatin; Cetoniacytone A; Validoxylamine A; alpha-D-Sedoheptulopyranose 7-phosphate; Acarbose 7IV-phosphate; 5-epi-Valiolol 7-phosphate; 1-epi-Valienol 7-phosphate; 1,7-Diphospho-1-epi-valienol; NDP-1-epi-valienol 7-phosphate; dTDP-acarviose-7-phosphate; 1-epi-Valienol 1-phosphate; NDP-1-epi-valienol; Salbostatin 6'-phosphate; Validamine 7-phosphate; Validone 7-phosphate; Validoxylamine A 7'-phosphate; 2-Amino-5-epi-valiolone; 2-Aminovalienone; Cetoniacytone B; Validamycin B; Valienol 1-phosphate; GDP-valienol; Valienol 7-phosphate

[Related pathways]
Pentose phosphate pathway; Amino sugar and nucleotide sugar metabolism
